Pathway: Toluene degradation - Roseovarius sp. AK1035
KEGG pathway rok00623
Organism: Roseovarius sp. AK1035 (Prokaryotes > Bacteria > Alphaproteobacteria > Roseovarius)
Projected from a reference pathway through KEGG orthologs, so not all of it need apply to this organism.
Class: Metabolism > Xenobiotics biodegradation and metabolism

Reactions
* 4-Methylcatechol => 3-Methyl-cis,cis-hexadienedioate. 4-Methylcatechol + Oxygen <=> 3-Methyl-cis,cis-hexadienedioate (R05299, EC 1.13.11.1). Catalysed by catechol 1,2-dioxygenase: RAK1035_2594.
* 3-Methyl-cis,cis-hexadienedioate => 4-Methylmuconolactone. 4-Methylmuconolactone <=> 3-Methyl-cis,cis-hexadienedioate (R05300, EC 5.5.1.1). Catalysed by muconate cycloisomerase: RAK1035_2579.
* 3-Methyl-cis,cis-hexadienedioate <=> 3-Methylmuconolactone (R09229, EC 5.5.1.1). Catalysed by muconate cycloisomerase: RAK1035_2579.
